Pathway: Porphyrin metabolism - Achromobacter pestifer
KEGG pathway apes00860
Organism: Achromobacter pestifer (Prokaryotes > Bacteria > Betaproteobacteria > Achromobacter)
Derived from the reference map by orthology, which does not show that the pathway is active here.
Class: Metabolism > Metabolism of cofactors and vitamins

[Heme biosynthesis, plants and bacteria, glutamate => heme (module M00121, complete in this genome)]
1. L-Glutamate => L-Glutamyl-tRNA(Glu). tRNA(Glu) + L-Glutamate + ATP <=> L-Glutamyl-tRNA(Glu) + Diphosphate + AMP (R05578, EC 6.1.1.17). Catalysed by glutamyl-tRNA synthetase: FOC84_09290.
2. L-Glutamyl-tRNA(Glu) => (S)-4-Amino-5-oxopentanoate. L-Glutamyl-tRNA(Glu) + NADPH + H+ <=> (S)-4-Amino-5-oxopentanoate + tRNA(Glu) + NADP+ (R04109, EC 1.2.1.70). Catalysed by glutamyl-tRNA reductase: FOC84_15635.
3. (S)-4-Amino-5-oxopentanoate => 5-Aminolevulinate. 5-Aminolevulinate <=> (S)-4-Amino-5-oxopentanoate (R02272, EC 5.4.3.8). Catalysed by glutamate-1-semialdehyde 2,1-aminomutase: hemL (FOC84_09520), FOC84_16590.
4. 5-Aminolevulinate => Porphobilinogen. 2 5-Aminolevulinate <=> Porphobilinogen + 2 H2O (R00036, EC 4.2.1.24). Catalysed by porphobilinogen synthase: hemB (FOC84_13445).
5. Porphobilinogen => Hydroxymethylbilane. 4 Porphobilinogen + H2O <=> Hydroxymethylbilane + 4 Ammonia (R00084, EC 2.5.1.61). Catalysed by hydroxymethylbilane synthase: hemC (FOC84_03165).
6. Hydroxymethylbilane => Uroporphyrinogen III. Hydroxymethylbilane <=> Uroporphyrinogen III + H2O (R03165, EC 4.2.1.75). Catalysed by uroporphyrinogen-III synthase: FOC84_03160.
7. Uroporphyrinogen III => Coproporphyrinogen III. Uroporphyrinogen III <=> Coproporphyrinogen III + 4 CO2 (R03197, EC 4.1.1.37). Catalysed by uroporphyrinogen decarboxylase: FOC84_10915.
8. Coproporphyrinogen III => Protoporphyrinogen IX. Coproporphyrinogen III + Oxygen <=> Protoporphyrinogen IX + 2 CO2 + 2 H2O (R03220, EC 1.3.3.3). Catalysed by coproporphyrinogen III oxidase: hemF (FOC84_02360). Alternatively: Coproporphyrinogen III + 2 S-Adenosyl-L-methionine <=> Protoporphyrinogen IX + 2 CO2 + 2 L-Methionine + 2 5'-Deoxyadenosine (R06895, EC 1.3.98.3). Catalysed by oxygen-independent coproporphyrinogen III oxidase: hemN (FOC84_01605).
9. Protoporphyrinogen IX => Protoporphyrin. Protoporphyrinogen IX + 3 Acceptor <=> Protoporphyrin + 3 Reduced acceptor (R12605, EC 1.3.99.-). Catalysed by protoporphyrinogen IX oxidase: FOC84_04480, FOC84_12350, FOC84_24380.
10. Protoporphyrin => Heme. Protoporphyrin + Fe2+ <=> Heme + 2 H+ (R00310, EC 4.98.1.1). Catalysed by protoporphyrin/coproporphyrin ferrochelatase: FOC84_07025.

[Siroheme biosynthesis, glutamyl-tRNA => siroheme (module M00846, complete in this genome)]
1. L-Glutamyl-tRNA(Glu) => (S)-4-Amino-5-oxopentanoate. Reaction R04109 (FOC84_15635), as in step 2 of module M00121.
2. (S)-4-Amino-5-oxopentanoate => 5-Aminolevulinate. Reaction R02272 (hemL, FOC84_16590), as in step 3 of module M00121.
3. 5-Aminolevulinate => Porphobilinogen. Reaction R00036 (hemB), as in step 4 of module M00121.
4. Porphobilinogen => Hydroxymethylbilane. Reaction R00084 (hemC), as in step 5 of module M00121.
5. Hydroxymethylbilane => Uroporphyrinogen III. Reaction R03165 (FOC84_03160), as in step 6 of module M00121.
6. Uroporphyrinogen III => Precorrin 2. 2 S-Adenosyl-L-methionine + Uroporphyrinogen III <=> 2 S-Adenosyl-L-homocysteine + Precorrin 2 (R03194, EC 2.1.1.107). Catalysed by uroporphyrin-III C-methyltransferase / precorrin-2 dehydrogenase / sirohydrochlorin ferrochelatase: FOC84_06395, cobA (FOC84_06435), cobA (FOC84_20300); uroporphyrin-III C-methyltransferase: FOC84_03155.
7. Precorrin 2 => Sirohydrochlorin. Precorrin 2 + NAD+ <=> Sirohydrochlorin + NADH + H+ (R03947, EC 1.3.1.76). Catalysed by uroporphyrin-III C-methyltransferase / precorrin-2 dehydrogenase / sirohydrochlorin ferrochelatase: FOC84_06395, cobA.
8. Sirohydrochlorin => Siroheme. Siroheme + 2 H+ <=> Fe2+ + Sirohydrochlorin (R02864, EC 4.99.1.4). Catalysed by uroporphyrin-III C-methyltransferase / precorrin-2 dehydrogenase / sirohydrochlorin ferrochelatase: FOC84_06395, cobA.

[Further reactions]
- Cob(II)yrinate a,c diamide => Adenosyl cobyrinate a,c diamide. 2 ATP + 2 Cob(II)yrinate a,c diamide + [Reduced NADPH---hemoprotein reductase] <=> 2 Triphosphate + 2 Adenosyl cobyrinate a,c diamide + [Oxidized NADPH---hemoprotein reductase] (R12184, EC 2.5.1.17). Catalysed by cob(I)alamin adenosyltransferase: FOC84_13910.
- Coproporphyrin III => Fe-coproporphyrin III. Fe-coproporphyrin III + 2 H+ <=> Coproporphyrin III + Fe2+ (R11329, EC 4.99.1.9). Catalysed by protoporphyrin/coproporphyrin ferrochelatase: FOC84_07025.
- Siroheme => 12,18-Didecarboxysiroheme. Siroheme <=> 12,18-Didecarboxysiroheme + 2 CO2 (R12000, EC 4.1.1.111). Catalysed by siroheme decarboxylase: FOC84_06410, FOC84_06415, FOC84_06420.
- Cob(I)yrinate a,c diamide => Adenosyl cobyrinate a,c diamide. Cob(I)yrinate a,c diamide + ATP <=> Adenosyl cobyrinate a,c diamide + Triphosphate (R05220, EC 2.5.1.17). Catalysed by cob(I)alamin adenosyltransferase: FOC84_13910.
- Uroporphyrinogen I => Coproporphyrinogen I. Uroporphyrinogen I <=> Coproporphyrinogen I + 4 CO2 (R04972, EC 4.1.1.37). Catalysed by uroporphyrinogen decarboxylase: FOC84_10915.
- Fe2+ => Fe3+. Oxygen + 4 Fe2+ + 4 H+ <=> 4 Fe3+ + 2 H2O (R00078, EC 1.16.3.1). Catalysed by bacterioferritin: bfr (FOC84_12080).
- Heme => Heme O. Heme + H2O + trans,trans-Farnesyl diphosphate <=> Heme O + Diphosphate (R07411, EC 2.5.1.141). Catalysed by heme o synthase: FOC84_11685.
- Heme O => Heme A. Heme O + H2O + 2 Acceptor <=> Heme A + 2 Reduced acceptor (R07412, EC 1.17.99.9). Catalysed by heme a synthase: FOC84_11690.
- Heme => Biliverdin-IX-delta + Fe2+. Heme + 3 Reduced acceptor + 3 Oxygen <=> Biliverdin-IX-delta + CO + Fe2+ + 3 Acceptor + 3 H2O (R11816, EC 1.14.99.58). Catalysed by heme oxygenase (biliverdin-IX-beta and delta-forming): FOC84_05880.
- Heme => Biliverdin-IX-beta + Fe2+. Heme + 3 Reduced acceptor + 3 Oxygen <=> Biliverdin-IX-beta + CO + Fe2+ + 3 Acceptor + 3 H2O (R11817, EC 1.14.99.58). Catalysed by heme oxygenase (biliverdin-IX-beta and delta-forming): FOC84_05880.
- Dihydro-heme d1 => Heme d1. Dihydro-heme d1 + Acceptor <=> Heme d1 + Reduced acceptor (R12698). Catalysed by dihydro-heme d1 dehydrogenase: FOC84_06385.
- Cob(I)alamin => Cobamide coenzyme. ATP + Cob(I)alamin <=> Triphosphate + Cobamide coenzyme (R01492, EC 2.5.1.17). Catalysed by cob(I)alamin adenosyltransferase: FOC84_13910.
- Cobinamide => Adenosyl cobinamide. ATP + Cobinamide <=> Triphosphate + Adenosyl cobinamide (R07268, EC 2.5.1.17). Catalysed by cob(I)alamin adenosyltransferase: FOC84_13910.

[Modules complete in this genome]
- Heme biosynthesis, plants and bacteria, glutamate => heme (M00121)
- Siroheme biosynthesis, glutamyl-tRNA => siroheme (M00846)
